Ubiquitin mediated proteolysis - Alnus glutinosa (common alder)
KEGG pathway aglu04120
Organism: Alnus glutinosa (common alder) (Eukaryotes > Plants > Eudicots > Birch family)
Derived from the reference map by orthology, which does not show that the pathway is active here.
Class: Genetic Information Processing > Folding, sorting and degradation

[Genes]
  133851317: polyubiquitin-like [K08770]
  133851416: polyubiquitin [K08770]
  133868247: polyubiquitin [K08770]
  133873542: polyubiquitin-like [K08770]
  133874183: polyubiquitin-like [K08770]
  133856817: ubiquitin-ribosomal protein eL40 fusion protein [K02927]
  133873107: ubiquitin-ribosomal protein eL40 fusion protein [K02927]
  133859865: ubiquitin-ribosomal protein eS31 fusion protein [K02977]
  133866324: ubiquitin-ribosomal protein eS31 fusion protein [K02977]
  133877935: ubiquitin-activating enzyme E1 1 isoform X1 [K03178; EC 6.2.1.45]
  133876529: SUMO-activating enzyme subunit 1B-1-like [K10684; EC 6.2.1.45]
  133881671: SUMO-activating enzyme subunit 2 isoform X1 [K10685; EC 6.2.1.45]
  133882126: NEDD8-activating enzyme E1 catalytic subunit [K10686; EC 6.2.1.64]
  133856778: ubiquitin-conjugating enzyme E2 2-like [K10573; EC 2.3.2.23]
  133868233: ubiquitin-conjugating enzyme E2 2 [K10573; EC 2.3.2.23]
  133872889: ubiquitin-conjugating enzyme E2 2-like [K10573; EC 2.3.2.23]
  133875423: ubiquitin-conjugating enzyme E2 2 [K10573; EC 2.3.2.23]
  133865049: uncharacterized protein LOC133865049 isoform X1 [K06688; EC 2.3.2.23]
  133877952: ubiquitin-conjugating enzyme E2 20-like [K06688; EC 2.3.2.23]
  133854295: ubiquitin-conjugating enzyme E2-17 kDa-like [K06689; EC 2.3.2.23]
  133856391: ubiquitin-conjugating enzyme E2 11-like [K06689; EC 2.3.2.23]
  133857953: ubiquitin-conjugating enzyme E2 10 [K06689; EC 2.3.2.23]
  133863095: ubiquitin-conjugating enzyme E2-17 kDa [K06689; EC 2.3.2.23]
  133872878: ubiquitin-conjugating enzyme E2 28 [K06689; EC 2.3.2.23]
  133875132: ubiquitin-conjugating enzyme E2-17 kDa [K06689; EC 2.3.2.23]
  133878030: ubiquitin-conjugating enzyme E2-17 kDa-like [K06689; EC 2.3.2.23]
  133881559: ubiquitin-conjugating enzyme E2 28-like [K06689; EC 2.3.2.23]
  133877297: constitutive photomorphogenesis protein 10 isoform X1 [K20217; EC 2.3.2.23]
  133864001: ubiquitin-conjugating enzyme E2 14 [K10575; EC 2.3.2.23]
  133877260: ubiquitin-conjugating enzyme E2 7 isoform X1 [K10575; EC 2.3.2.23]
  133855025: ubiquitin-conjugating enzyme E2-23 kDa-like [K10576; EC 2.3.2.23]
  133863828: ubiquitin-conjugating enzyme E2 5 [K10576; EC 2.3.2.23]
  133874490: ubiquitin-conjugating enzyme E2 4-like isoform X1 [K10576; EC 2.3.2.23]
  133876467: ubiquitin-conjugating enzyme E2 4-like [K10576; EC 2.3.2.23]
  133864241: SUMO-conjugating enzyme SCE1 [K10577]
  133865331: SUMO-conjugating enzyme SCE1-like [K10577]
  133879876: ubiquitin-conjugating enzyme E2 32 [K10578; EC 2.3.2.23]
  133864196: ubiquitin-conjugating enzyme E2 34 [K04554; EC 2.3.2.23]
  133875888: ubiquitin-conjugating enzyme E2 27 [K04649; EC 2.3.2.23]
  133864693: NEDD8-conjugating enzyme Ubc12 isoform X1 [K10579; EC 2.3.2.34]
  133882373: NEDD8-conjugating enzyme Ubc12-like [K10579; EC 2.3.2.34]
  133861300: ubiquitin-conjugating enzyme E2 36-like [K10580; EC 2.3.2.23]
  133875809: ubiquitin-conjugating enzyme E2 36 [K10580; EC 2.3.2.23]
  133861376: putative ubiquitin-conjugating enzyme E2 38 [K10581; EC 2.3.2.24]
  133868309: probable ubiquitin-conjugating enzyme E2 24 [K10581; EC 2.3.2.24]
  133875147: probable ubiquitin-conjugating enzyme E2 25 [K10581; EC 2.3.2.24]
  133879790: putative ubiquitin-conjugating enzyme E2 38 [K10581; EC 2.3.2.24]
  133881397: probable ubiquitin-conjugating enzyme E2 23 [K10581; EC 2.3.2.24]
  133873817: ubiquitin-conjugating enzyme E2 22 [K10583; EC 2.3.2.23]
  133851463: probable ubiquitin-conjugating enzyme E2 16 [K10688; EC 2.3.2.23, 2.3.2.25]
  133871887: probable ubiquitin-conjugating enzyme E2 18 [K10688; EC 2.3.2.23, 2.3.2.25]
  133872874: E3 ubiquitin-protein ligase UPL7 [K10588; EC 2.3.2.26]
  133882979: E3 ubiquitin-protein ligase UPL6 isoform X1 [K10589; EC 2.3.2.26]
  133872275: E3 ubiquitin-protein ligase UPL4 [K10590; EC 2.3.2.26]
  133881446: E3 ubiquitin-protein ligase UPL3 [K10590; EC 2.3.2.26]
  133870794: E3 ubiquitin-protein ligase UPL2-like [K10592; EC 2.3.2.26]
  133874951: E3 ubiquitin-protein ligase UPL1 [K10592; EC 2.3.2.26]
  133859649: probable ubiquitin conjugation factor E4 [K10597; EC 2.3.2.27]
  133880018: E3 ubiquitin-protein ligase CHIP isoform X1 [K09561; EC 2.3.2.27]
  133863788: peptidyl-prolyl cis-trans isomerase CYP65 [K10598; EC 5.2.1.8]
  133873319: pre-mRNA-processing factor 19 [K10599; EC 2.3.2.27]
  133854911: E3 ubiquitin-protein ligase SINAT5-like isoform X1 [K04506; EC 2.3.2.27]
  133857286: E3 ubiquitin-protein ligase SINAT5-like [K04506; EC 2.3.2.27]
  133859342: E3 ubiquitin-protein ligase SINA-like 10 [K04506; EC 2.3.2.27]
  133863614: E3 ubiquitin-protein ligase SINAT3 [K04506; EC 2.3.2.27]
  133873072: E3 ubiquitin-protein ligase SINAT2-like [K04506; EC 2.3.2.27]
  133877213: E3 ubiquitin-protein ligase SINAT2-like [K04506; EC 2.3.2.27]
  133878004: E3 ubiquitin-protein ligase SINAT2-like [K04506; EC 2.3.2.27]
  133879737: E3 ubiquitin-protein ligase DIS1 [K04506; EC 2.3.2.27]
  133854786: LOW QUALITY PROTEIN: WD repeat-containing protein RUP2-like [K10143; EC 2.3.2.27]
  133861252: E3 ubiquitin-protein ligase COP1 [K10143; EC 2.3.2.27]
  133867746: E3 ubiquitin-protein ligase COP1-like [K10143; EC 2.3.2.27]
  133852354: E3 ubiquitin-protein ligase MIEL1-like isoform X1 [K10144; EC 2.3.2.27]
  133871741: probable E3 ubiquitin-protein ligase RZFP34 [K10144; EC 2.3.2.27]
  133873780: E3 ubiquitin-protein ligase RZFP34 [K10144; EC 2.3.2.27]
  133880034: E3 ubiquitin-protein ligase MIEL1 [K10144; EC 2.3.2.27]
  133854221: E4 SUMO-protein ligase PIAL2-like isoform X1 [K04706; EC 2.3.2.-]
  133862617: E4 SUMO-protein ligase PIAL2-like isoform X1 [K04706; EC 2.3.2.-]
  133853114: ERAD-associated E3 ubiquitin-protein ligase HRD1B-like [K10601; EC 2.3.2.27]
  133852069: uncharacterized protein LOC133852069 isoform X1 [K10606; EC 2.3.2.27]
  133857147: RING-box protein 1a [K03868; EC 2.3.2.32]
  133857303: RING-box protein 1a-like [K03868; EC 2.3.2.32]
  133851347: cullin-1-like [K03347]
  133851633: cullin-1-like isoform X1 [K03347]
  133880292: cullin-1 [K03347]
  133851698: SKP1-like protein 1B [K03094]
  133851720: SKP1-like protein 1B [K03094]
  133851953: SKP1-like protein 1B [K03094]
  133868899: SKP1-like protein 1A [K03094]
  133868901: SKP1-like protein 1A [K03094]
  133870351: SKP1-like protein 1A [K03094]
  133875974: SKP1-like protein 1 [K03094]
  133876003: SKP1-like protein 1 [K03094]
  133876120: SKP1-like protein 1A [K03094]
  133882939: SKP1-like protein 1A [K03094]
  133865877: F-box protein SKP2B-like [K03875]
  133877143: uncharacterized protein LOC133877143 [K03872]
  133866529: uncharacterized protein LOC133866529 isoform X1 [K03873]
  133859710: cullin-3A-like [K03869]
  133868427: cullin-3B isoform X1 [K03869]
  133867645: cullin-4 [K10609]
  133867638: DNA damage-binding protein 1a-like isoform X1 [K10610]
  133868813: DNA damage-binding protein 1a [K10610]
  133877840: protein DAMAGED DNA-BINDING 2 [K10140]
  133870134: WD repeat-containing protein ATCSA-1 isoform X1 [K10570]
  133876145: light-mediated development protein DET1 [K10571]
  133864031: anaphase-promoting complex subunit 11 [K03358]
  133868818: anaphase-promoting complex subunit 2 isoform X1 [K03349]
  133853504: cell division cycle 20.2, cofactor of APC complex-like [K03363]
  133859331: cell division cycle 20.2, cofactor of APC complex-like [K03363]
  133870045: cell division cycle 20.2, cofactor of APC complex-like [K03363]
  133873707: cell division cycle 20.2, cofactor of APC complex-like [K03363]
  133854830: B-type cell cycle switch protein ccs52A-like [K03364]
  133863838: B-type cell cycle switch protein ccs52B [K03364]
  133862807: anaphase-promoting complex subunit 1 [K03348]
  133858053: cell division cycle protein 27 homolog B-like [K03350]
  133878102: cell division cycle protein 27 homolog B-like [K03350]
  133867615: anaphase-promoting complex subunit 4 [K03351]
  133861509: anaphase-promoting complex subunit 5 isoform X1 [K03352]
  133875677: anaphase-promoting complex subunit 6 isoform X1 [K03353]
  133880102: anaphase-promoting complex subunit 7 [K03354]
  133874842: anaphase-promoting complex subunit 8 [K03355]
  133863863: anaphase-promoting complex subunit 10 [K03357]
  133855142: anaphase-promoting complex subunit 13 [K12456]
